# Phytohormone action > signalling peptides > NCRP (non-cysteine-rich-peptide) category > CLE-peptide activity

Organism: Cucumis sativus L.
Source: MapMan bin assignment (PLAZA 5.0)

Phytohormone action > signalling peptides > NCRP (non-cysteine-rich-peptide) category > CLE-peptide activity > CLE-precursor polypeptide (14):
CsaV3_6G036050, CsaV3_6G037620, CsaV3_4G033240, CsaV3_6G050700, CsaV3_5G028390, CsaV3_5G034340, CsaV3_5G003050, CsaV3_4G033250, CsaV3_5G037710, CsaV3_1G032100, CsaV3_6G050690, CsaV3_1G015250, CsaV3_5G033190, CsaV3_6G018750

Identifier: 11.10.1.10
Parent bin: Phytohormone action > signalling peptides > NCRP (non-cysteine-rich-peptide) category
Child terms with annotated genes: Phytohormone action > signalling peptides > NCRP (non-cysteine-rich-peptide) category > CLE-peptide activity > CLE-precursor polypeptide (14)
